# Cellular respiration > oxidative phosphorylation > NADH dehydrogenase complex > non-core modules > beta subcomplex > component NDUFB7

Organism: Durio zibethinus
Source: MapMan bin assignment (PLAZA 5.0)

Genes assigned to this bin (3):
- Duzib268G1003
- Duzib251G0939
- Duzib248G0639

Identifier: 2.4.1.4.2.5
Parent bin: Cellular respiration > oxidative phosphorylation > NADH dehydrogenase complex > non-core modules > beta subcomplex
